One subsystem of EMBL GEMs Saccharothrix syringae NRRL B 16468, a genome-scale metabolic model of Saccharothrix syringae NRRL B 16468: 7 reactions and 14 genes.
The model file names no subsystems; reactions are grouped by the subsystem or pathway that their identifiers have in BiGG, VMH, KEGG or MetaCyc, so a group may be only a fragment of its pathway.

reaction | equation | compartment | EC | gene rule | PMID
Alanine racemase | L-Alanine ⇌ D-Alanine | cytosol | 5.1.1.1 | WP_033428615.1 | -
D-Amino acid dehydrogenase | D-Alanine + FAD + H2O → FADH2 + Ammonium + Pyruvate | cytosol | 1.4.99.1 | WP_033431032.1 | -
L-alanine transaminase | 2-Oxoglutarate + L-Alanine ⇌ L-Glutamate + Pyruvate | cytosol | 2.6.1.2 | WP_033430429.1 or WP_063741372.1 | -
Aspartate transaminase | 2-Oxoglutarate + L-Aspartate ⇌ L-Glutamate + Oxaloacetate | cytosol | 2.6.1.1 | WP_033428350.1 or WP_033428549.1 or WP_033430429.1 or WP_051764638.1 or WP_084716166.1 or WP_084716297.1 | -
L-asparaginase | L-Asparagine + H2O → L-Aspartate + Ammonium | cytosol | 3.5.1.38 | WP_033429602.1 | -
Asparagine synthase (glutamine-hydrolysing) | L-Aspartate + ATP + L-Glutamine + H2O → AMP + L-Asparagine + L-Glutamate + H+ + Diphosphate | cytosol | 6.3.5.4 | WP_033427466.1 or WP_033429445.1 or WP_033431964.1 | -
L-aspartate oxidase | L-Aspartate + H2O + O2 → Hydrogen peroxide + Ammonium + Oxaloacetate | cytosol | 1.4.3.2 | WP_033430686.1 | -

Subsystem: Alanine and Aspartate Metabolism